Protein modification > phosphorylation > protein serine/threonine phosphatase superfamily > PPP Fe-Zn-dependent phosphatase families > PP2A-class  phosphatase complexes > scaffold component A
Solanum lycopersicum, MapMan bin assignment (PLAZA 5.0)

Identifier: 18.4.25.1.2.1
Parent bin: Protein modification > phosphorylation > protein serine/threonine phosphatase superfamily > PPP Fe-Zn-dependent phosphatase families > PP2A-class  phosphatase complexes

Genes assigned to this bin (3):
- Solyc04g007100.4
- LOC101267244 (protein phosphatase 2A subunit A)
- LOC101259540 (serine/threonine-protein phosphatase 2A 65 kDa regulatory subunit A)
